Pyrimidine metabolism in Dietzia cercidiphylli
Subsystem of 498199.7 (emmamglass/ProbioticsAndWomensHealth), a genome-scale metabolic model of Dietzia cercidiphylli. It holds 64 reactions and 57 genes.
The model file names no subsystems; reactions are grouped by the subsystem or pathway that their identifiers have in BiGG, VMH, KEGG or MetaCyc, so a group may be only a fragment of its pathway.
The model names genes by KEGG entries, such as diz:CT688_07385. These are probably homologs, not this organism's own genes.

- CMP + ATP + H+ ⇌ CDP + ADP in the cytosol. Cytidylate Kinase (EC 2.7.4.14, 2.7.4.25), encoded by diz:CT688_07385.
- CDP + trdrd ⇌ H2O + dCDP + trdox in the cytosol. 2'-Deoxycytidine diphosphate:oxidized-thioredoxin 2'-oxidoreductase (EC 1.17.4.1), encoded by diz:CT688_04945 or oat:OAN307_c37770 or dpc:A6048_05030 or pzi:CWO85_01355.
- dCMP + ATP + H+ ⇌ dCDP + ADP in the cytosol. Cytidylate Kinase (EC 2.7.4.14, 2.7.4.25), encoded by diz:CT688_07385.
- ATP + dCDP ⇌ dCTP + ADP in the cytosol. Dcdp Phosphotransferase (EC 2.7.4.6), encoded by dpc:A6048_05585.
- H2O + H+ + dCTP ⇌ NH3 + dUTP in the cytosol. Dctp Deaminase (EC 3.5.4.13), encoded by dpc:A6048_15195.
- dUTP + H2O → PPi + 2 H+ + dUMP in the cytosol. Dutp Pyrophosphatase (EC 3.6.1.19, 3.6.1.23), encoded by cst:CLOST_0588 or dpc:A6048_07495 or dpc:A6048_11505 or dpc:A6048_05095.
- dUMP + H2O → Phosphate + Deoxyuridine in the cytosol. 5'-Nucleotidase (Dump) (EC 3.1.3.5), encoded by bana:BARAN1_0251 or dpc:A6048_01695 or gpo:GPOL_c00670 or mes:Meso_2725.
- Deoxyuridine + Phosphate ⇌ Uracil + deoxyribose-1-phosphate in the cytosol. deoxyuridine:orthophosphate 2-deoxy-D-ribosyltransferase (EC 2.4.2.1, 2.4.2.23, 2.4.2.3), encoded by dpc:A6048_04460 or dpc:A6048_04500.
- Uracil + PRPP → PPi + H+ + UMP in the cytosol. UMP diphosphorylase (EC 2.4.2.9), encoded by dpc:A6048_04490 or dpc:A6048_08675.
- UMP + ATP + H+ ⇌ UDP + ADP in the cytosol. Ump Kinase (EC 2.7.4.14, 2.7.4.22, 2.7.4.4), encoded by diz:CT688_07385 or dpc:A6048_09300.
- H2O + UMP → Phosphate + Uridine in the cytosol. Rxnqt-4150 (EC 3.1.3.5), encoded by bana:BARAN1_0251 or dpc:A6048_01695 or gpo:GPOL_c00670 or mes:Meso_2725.
- Cytidine + H2O + H+ ⇌ Uridine + NH3 in the cytosol. Cytidine Deaminase (EC 3.5.4.5), encoded by dpc:A6048_04455.
- ITP + Uridine ⇌ H+ + IDP + UMP in the cytosol. ITP:uridine 5'-phosphotransferase (EC 2.7.1.48), encoded by djj:COP05_03410.
- ITP + Cytidine ⇌ CMP + H+ + IDP in the cytosol. ITP:cytidine 5'-phosphotransferase (EC 2.7.1.48), encoded by djj:COP05_03410.
- Uridine + dUTP ⇌ H+ + UMP + dUDP in the cytosol. dUTP:uridine 5'-phosphotransferase (EC 2.7.1.48), encoded by djj:COP05_03410.
- dGTP + Uridine ⇌ H+ + UMP + dGDP in the cytosol. dGTP:uridine 5'-phosphotransferase (EC 2.7.1.48), encoded by djj:COP05_03410.
- GTP + Uridine ⇌ GDP + H+ + UMP in the cytosol. GTP:uridine 5'-phosphotransferase (EC 2.7.1.48), encoded by djj:COP05_03410.
- UTP + Uridine ⇌ UDP + H+ + UMP in the cytosol. UTP:uridine 5'-phosphotransferase (EC 2.7.1.48), encoded by djj:COP05_03410.
- Uridine + dCTP ⇌ H+ + UMP + dCDP in the cytosol. dCTP:uridine 5'-phosphotransferase (EC 2.7.1.48), encoded by djj:COP05_03410.
- Uridine + TTP ⇌ H+ + UMP + dTDP in the cytosol. dTTP:uridine 5'-phosphotransferase (EC 2.7.1.48), encoded by djj:COP05_03410.
- ATP + Uridine ⇌ ADP + H+ + UMP in the cytosol. ATP:uridine 5'-phosphotransferase (EC 2.7.1.48), encoded by djj:COP05_03410.
- dATP + Uridine ⇌ H+ + UMP + dADP in the cytosol. dATP:uridine 5'-phosphotransferase (EC 2.7.1.48), encoded by djj:COP05_03410.
- dATP + Cytidine ⇌ CMP + H+ + dADP in the cytosol. dATP:cytidine 5'-phosphotransferase (EC 2.7.1.48), encoded by djj:COP05_03410.
- ATP + H+ + dTMP ⇌ dTDP + ADP in the cytosol. Thymidylate Kinase (EC 2.7.4.12, 2.7.4.13, 2.7.4.9), encoded by diz:CT688_04580 or ace:Acel_1971.
- ATP + dTDP ⇌ ADP + TTP in the cytosol. Dtdp Phosphotransferase (EC 2.7.4.6), encoded by dpc:A6048_05585.
- TTP + Cytidine ⇌ CMP + H+ + dTDP in the cytosol. dTTP:cytidine 5'-phosphotransferase (EC 2.7.1.48), encoded by djj:COP05_03410.
- H2O + dCDP → Phosphate + 2 H+ + dCMP in the cytosol. dCDP nucleotidohydrolase (EC 3.6.1.12, 3.6.1.6), encoded by mfol:DXT68_01060.
- H2O + dCMP → Phosphate + Deoxycytidine in the cytosol. 5'-Nucleotidase (Dcmp) (EC 3.1.3.-, 3.1.3.5), encoded by bana:BARAN1_0251 or dpc:A6048_01695 or gpo:GPOL_c00670 or mes:Meso_2725.
- Deoxycytidine + H2O + H+ ⇌ NH3 + Deoxyuridine in the cytosol. Deoxycytidine aminohydrolase (EC 3.5.4.14, 3.5.4.5), encoded by dpc:A6048_04455.
- dCTP + Cytidine ⇌ CMP + H+ + dCDP in the cytosol. dCTP:cytidine 5'-phosphotransferase (EC 2.7.1.48), encoded by djj:COP05_03410.
- dGTP + Cytidine ⇌ CMP + H+ + dGDP in the cytosol. dGTP:cytidine 5'-phosphotransferase (EC 2.7.1.48), encoded by djj:COP05_03410.
- ATP + H+ + dUMP ⇌ dUDP + ADP in the cytosol. ATP:dUMP phosphotransferase (EC 2.7.4.4, 2.7.4.9), encoded by diz:CT688_04580 or ace:Acel_1971.
- UDP + trdrd ⇌ H2O + dUDP + trdox in the cytosol. 2'-Deoxyuridine 5'-diphosphate:oxidized-thioredoxin (EC 1.17.4.1), encoded by diz:CT688_04945 or oat:OAN307_c37770 or dpc:A6048_05030 or pzi:CWO85_01355.
- ATP + dUDP ⇌ ADP + dUTP in the cytosol. Dudp Phosphotransferase (EC 2.7.4.6), encoded by dpc:A6048_05585.
- dUTP + Cytidine ⇌ CMP + H+ + dUDP in the cytosol. dUTP:cytidine 5'-phosphotransferase (EC 2.7.1.48), encoded by djj:COP05_03410.
- trdox + NADPH + H+ ⇌ trdrd + NADP in the cytosol. Thioredoxin Reductase (Nadph) (EC 1.6.4.5, 1.8.1.9), encoded by diz:CT688_17155 or nad:NCTC11293_04798 or req:REQ_25220 or hyz:AXW84_19625 or nso:NIASO_04505 or rhq:IM25_10240 or fll:EI427_00450 or kfv:AS188_07430 or mauu:NCTC10437_03774 or haj:DU500_13940.
- O2 + Uracil + FMNH2 → (2Z)-3-(carbamoylamino)prop-2-eneperoxoic acid + FMN in the cytosol. Uracil,Fmnh2:Oxygen Oxidoreductase (Uracil Hydroxylating, Ring-Opening) (EC 1.14.99.46), encoded by sald:FVA74_02570.
- Thymidine + Phosphate ⇌ deoxyribose-1-phosphate + Thymine in the cytosol. Thymidine:Phosphate Deoxy-Alpha-D-Ribosyltransferase (EC 2.4.2.2, 2.4.2.4), encoded by dpc:A6048_04460.
- 5-Methylcytosine + H2O + H+ ⇌ Thymine + NH3 in the cytosol. 5-Methylcytosine aminohydrolase (EC 3.5.4.1), encoded by sfa:Sfla_2548.
- 5-10-Methylenetetrahydrofolate + dUMP + FADH2 ⇌ FAD + Tetrahydrofolate + dTMP in the cytosol. 5,10-Methylenetetrahydrofolate,Nadph:Dump C-Methyltransferase (EC 2.1.1.148), encoded by diz:CT688_08890.
- dTMP + H2O → Phosphate + Thymidine in the cytosol. 5'-nucleotidase (dTMP) (EC 3.1.3.35, 3.1.3.5), encoded by bana:BARAN1_0251 or dpc:A6048_01695 or gpo:GPOL_c00670 or mes:Meso_2725.
- 5-10-Methylenetetrahydrofolate + dUMP → dTMP + Dihydrofolate in the cytosol. 5,10-Methylenetetrahydrofolate:dUMP C-methyltransferase (EC 2.1.1.45), encoded by dpc:A6048_12110.
- dCTP + H2O → PPi + 2 H+ + dCMP in the cytosol. dCTP nucleotidohydrolase (EC 3.6.1.12, 3.6.1.65, 3.6.1.9), encoded by mfol:DXT68_01060.
- ATP + CDP ⇌ ADP + CTP in the cytosol. ATP:CDP phosphotransferase (EC 2.7.4.6), encoded by dpc:A6048_05585.
- H2O + CTP + H+ ⇌ NH3 + UTP in the cytosol. CTP aminohydrolase (EC 3.5.4.13), encoded by dpc:A6048_15195.
- ATP + UDP ⇌ ADP + UTP in the cytosol. ATP:UDP phosphotransferase (EC 2.7.4.6), encoded by dpc:A6048_05585.
- H2O + ATP + L-Glutamine + UTP → ADP + Phosphate + L-Glutamate + CTP + 2 H+ in the cytosol. CTP synthase (EC 6.3.4.2), encoded by diz:CT688_07350 or hhm:BN341_18130.
- ATP + NH3 + UTP → ADP + Phosphate + CTP + 2 H+ in the cytosol. Utp:Ammonia Ligase (Adp-Forming) (EC 6.3.4.2), encoded by diz:CT688_07350 or hhm:BN341_18130.
- UTP + Cytidine ⇌ UDP + CMP + H+ in the cytosol. UTP:cytidine 5'-phosphotransferase (EC 2.7.1.48), encoded by djj:COP05_03410.
- Hydracrylic acid + NADP ⇌ 3-Oxopropanoate + NADPH + H+ in the cytosol. 3-Hydroxypropionate:Nadp+ Oxidoreductase (EC 1.1.1.-, 1.1.1.298), encoded by vin:AKJ08_2674 or amyy:YIM_04140 or dlu:A6035_14365.
- H2O + CMP → Phosphate + Cytidine in the cytosol. Cytidine-5'-Monophosphate Phosphohydrolase (EC 3.1.3.5, 3.1.3.91), encoded by bana:BARAN1_0251 or dpc:A6048_01695 or gpo:GPOL_c00670 or mes:Meso_2725.
- ATP + Cytidine ⇌ ADP + CMP + H+ in the cytosol. ATP:cytidine 5'-phosphotransferase (EC 2.7.1.-, 2.7.1.213, 2.7.1.48), encoded by djj:COP05_03410.
- GTP + Cytidine ⇌ GDP + CMP + H+ in the cytosol. GTP:cytidine 5'-phosphotransferase (EC 2.7.1.-, 2.7.1.48), encoded by djj:COP05_03410.
- H2O + 2 ATP + L-Glutamine + H2CO3 → Carbamoylphosphate + 2 ADP + Phosphate + L-Glutamate + 2 H+ in the cytosol. CARBPSYN-RXN (EC 6.3.5.5), encoded by fsu:Fisuc_0835 or dpc:A6048_08655 or haxi:HAALTHF_04080n or diz:CT688_08395 or fsy:FsymDg_3316.
- L-Aspartate + Carbamoylphosphate → Phosphate + H+ + N-Carbamoyl-L-aspartate in the cytosol. ASPCARBTRANS-RXN (EC 2.1.3.2), encoded by dpc:A6048_08670.
- N-Carbamoyl-L-aspartate + H+ ⇌ H2O + S-Dihydroorotate in the cytosol. Dihydroorotase (EC 3.5.2.3), encoded by dpc:A6048_08665.
- S-Dihydroorotate + Chinone ⇌ Orotate + Quinol in the cytosol. (S)-dihydroorotate:quinone oxidoreductase (EC 1.3.5.2), encoded by diz:CT688_07975.
- PPi + H+ + Orotidylic acid ⇌ PRPP + Orotate in the cytosol. OPRT (EC 2.4.2.10), encoded by dlu:A6035_14300.
- 2'-Deoxy-5-hydroxymethylcytidine-5'-diphosphate + ATP ⇌ 2'-Deoxy-5-hydroxymethylcytidine-5'-triphosphate + ADP in the cytosol. Atp:2'-Deoxy-5-Hydroxymethylcytidine-5'-Diphosphate Phosphotransferase (EC 2.7.4.6), encoded by dpc:A6048_05585.
- UppppU + H2O → UTP + H+ + UMP in the cytosol. P1,P4-Bis(5'-Uridyl)-Tetraphosphate Uridylohydrolase (EC 3.6.1.17), encoded by ruk:A4V00_00475.
- Cytosine + H2O + H+ → NH3 + Uracil in the cytosol. Cytosine aminohydrolase (EC 3.5.4.1), encoded by sfa:Sfla_2548.
- Orotidylic acid + H+ → CO2 + UMP in the cytosol. ODCase (EC 4.1.1.23), encoded by dpc:A6048_08645.
- 3-Ureidopropanoate + H2O + 2 H+ → CO2 + NH3 + beta-Alanine in the cytosol. Beta-ureidopropionase (EC 3.5.1.6), encoded by diz:CT688_00230 or diz:CT688_10980.
- 3-Ureidoisobutyrate + H2O + 2 H+ → L-3-Amino-isobutyrate + CO2 + NH3 in the cytosol. 3-Ureidoisobutyrate amidohydrolase (EC 3.5.1.6), encoded by diz:CT688_00230 or diz:CT688_10980.